Ubiquinone and other terpenoid-quinone biosynthesis in Geoglobus acetivorans
Subsystem of KBase model GCF_000789255.1, a genome-scale metabolic model of Geoglobus acetivorans. It holds 11 reactions and 4 genes.
The model file names no subsystems; reactions are grouped by the subsystem or pathway that their identifiers have in BiGG, VMH, KEGG or MetaCyc, so a group may be only a fragment of its pathway.

reaction | equation | compartment | EC | gene rule | PMID
L-Tyrosine:2-oxoglutarate aminotransferase | 2-Oxoglutarate + L-Tyrosine <=> L-Glutamate + p-hydroxyphenylpyruvate | cytosol | 2.6.1.1, 2.6.1.5, 2.6.1.57 | (GACE_RS09830 and GACE_RS07350 and GACE_RS07135) or (hisC and hisC) | -
Chorismate hydroxymutase | Chorismate => Isochorismate | cytosol | 5.4.4.2, 5.4.99.6 | - | -
rxn03397_c0 | S-Adenosyl-L-methionine + 2-Octaprenyl-6-methoxy-1,4-benzoquinone => S-Adenosyl-homocysteine + H+ + 2-Octaprenyl-3-methyl-6-methoxy-1,4-benzoquinone | cytosol | 2.1.1.201 | - | -
2-Octaprenyl-3-methyl-6-methoxy-1,4-benzoquinone ,NADPH2:oxygen oxidoreductase | NADPH + O2 + H+ + 2-Octaprenyl-3-methyl-6-methoxy-1,4-benzoquinone => H2O + NADP + 2-Octaprenyl-3-methyl-5-hydroxy-6-methoxy-1,4-benzoquinone | cytosol | 1.14.13.- | - | -
3-demethylubiquinone-9 3-o-methyltransferase | S-Adenosyl-L-methionine + 2-Octaprenyl-3-methyl-5-hydroxy-6-methoxy-1,4-benzoquinone => S-Adenosyl-homocysteine + H+ + Ubiquinone-8 | cytosol | 2.1.1.64 | - | -
all-trans-octaprenyl-diphosphate:4-hydroxybenzoate 3-octaprenyltransferase | 4-Hydroxybenzoate + Farnesylfarnesylgeraniol => PPi + H+ + 3-Octaprenyl-4-hydroxybenzoate | cytosol | 2.5.1.-, 2.5.1.39 | - | -
3-octaprenyl-4-hydroxybenzoate carboxy-lyase | H+ + 3-Octaprenyl-4-hydroxybenzoate => CO2 + 2-Octaprenylphenol | cytosol | 4.1.1.- | - | -
(1R,6R)-6-hydroxy-2-succinylcyclohexa-2,4-diene-1-carboxylate hydrolyase (2-succinylbenzoate-forming) | SHCHC => H2O + Succinylbenzoate | cytosol | 4.2.1.113 | - | -
O-Succinylbenzoate:CoA ligase (AMP-forming) | ATP + CoA + Succinylbenzoate => PPi + AMP + H+ + Succinylbenzoyl-CoA | cytosol | 6.2.1.26 | - | -
O-Succinylbenzoyl-CoA 1,4-dihydroxy-2-naphthoate-lyase | Succinylbenzoyl-CoA => CoA + 1-4-Dihydroxy-2-naphthoate | cytosol | 4.1.3.36 | - | -
S-adenosyl-L-methionine:3-(all-trans-octaprenyl)benzene-1,2-diol 2-O-methyltransferase | S-Adenosyl-L-methionine + 2-Octaprenyl-6-hydroxyphenol => S-Adenosyl-homocysteine + H+ + 2-Octaprenyl-6-methoxyphenol | cytosol | 2.1.1.222 | - | -